Organism: Ilumatobacter fluminis. Proteins placed by automatic annotation (unreviewed entries).

Sub-pathway: D-glyceraldehyde 3-phosphate and beta-D-fructose 6-phosphate from D-ribose 5-phosphate and D-xylulose 5-phosphate (non-oxidative stage)
Step 2 of 3: transaldolase (EC 2.2.1.2). Genes: tal (BDK89_1984, A0A4R7HZ58)
  D-sedoheptulose 7-phosphate + D-glyceraldehyde 3-phosphate = D-erythrose 4-phosphate + beta-D-fructose 6-phosphate [RHEA:17053]

Sub-pathway: D-ribulose 5-phosphate from D-glucose 6-phosphate (oxidative stage)
Step 1 of 3: glucose-6-phosphate dehydrogenase (NADP(+)) (EC 1.1.1.49); glucose-6-phosphate dehydrogenase [NAD(P)(+)] (EC 1.1.1.363). Genes: zwf (BDK89_1069, A0A4V6Q1V8)
  D-glucose 6-phosphate + NADP(+) = 6-phospho-D-glucono-1,5-lactone + NADPH + H(+) [RHEA:15841]

Pathway: pentose phosphate pathway (carbohydrate degradation) in Ilumatobacter fluminis.
